Trehalose biosynthesis in Streptomyces cellostaticus

Class: Glycan biosynthesis. Proteins placed by automatic annotation (unreviewed entries).

Member: trehalose-phosphatase (EC 3.1.3.12). Genes: AQI88_29845 (A0A101NGX1)
  alpha,alpha-trehalose 6-phosphate + H2O = alpha,alpha-trehalose + phosphate [RHEA:23420]
Other members. Genes: AQI88_13865 (A0A101NN82)
